Chloroalkane and chloroalkene degradation - Comamonas endophytica
KEGG pathway cenp00625
Organism: Comamonas endophytica (Prokaryotes > Bacteria > Betaproteobacteria > Comamonas)
Derived from the reference map by orthology, which does not show that the pathway is active here.
Class: Metabolism > Xenobiotics biodegradation and metabolism

[Reactions]
- Formaldehyde => Formate. Formaldehyde + NAD+ + H2O <=> Formate + NADH + H+ (R00604, EC 1.2.1.46). Catalysed by glutathione-independent formaldehyde dehydrogenase: M9799_02630.
- trans-3-Chloro-2-propene-1-ol => trans-3-Chloroallyl aldehyde. trans-3-Chloro-2-propene-1-ol + NAD+ <=> trans-3-Chloroallyl aldehyde + NADH + H+ (R05233, EC 1.1.1.1). Catalysed by S-(hydroxymethyl)glutathione dehydrogenase / alcohol dehydrogenase: M9799_18440.
- cis-3-Chloro-2-propene-1-ol => cis-3-Chloroallyl aldehyde. cis-3-Chloro-2-propene-1-ol + NAD+ <=> cis-3-Chloroallyl aldehyde + NADH + H+ (R05234, EC 1.1.1.1). Catalysed by S-(hydroxymethyl)glutathione dehydrogenase / alcohol dehydrogenase: M9799_18440.
